EMBL GEMs Haloactinobacterium album DSM 21368: genome-scale metabolic model of Haloactinobacterium album DSM 21368
Built automatically with CarveMe from the RefSeq genome (Machado et al. 2018, PMID 30192979).

The model has 1525 reactions, 1103 metabolites and 816 genes. Metabolites by compartment: cytosol 753, periplasm 190, extracellular space 160.
The model file names no subsystems; reactions are grouped by the subsystem or pathway that their identifiers have in BiGG, VMH, KEGG or MetaCyc, so a group may be only a fragment of its pathway.

Subsystems (reactions, genes):
- Exchange and demand reactions: 158, 0
- Transport, Inner Membrane: 116, 71
- Alternate Carbon Metabolism: 110, 107
- Cofactor and Prosthetic Group Biosynthesis: 100, 84
- Nucleotide Salvage Pathway: 100, 52
- Cell Envelope Biosynthesis: 91, 34
- Glycerophospholipid metabolism: 82, 15
- Transport, Outer Membrane Porin: 81, 3
- Transport: 75, 109
- Membrane Lipid Metabolism: 51, 13
- Inorganic Ion Transport and Metabolism: 30, 20
- Transport, extracellular: 28, 23
- Murein Recycling: 23, 9
- Arginine and proline metabolism: 23, 24
- Purine and Pyrimidine Biosynthesis: 21, 25
- Tyrosine, Tryptophan, and Phenylalanine Metabolism: 20, 19
- Glycolysis / Gluconeogenesis: 20, 33
- Valine, leucine, and isoleucine metabolism: 18, 17
- Transport, Outer Membrane: 16, 2
- Reactions with no subsystem: 16, 10
- Oxidative Phosphorylation: 16, 22
- Methionine Metabolism: 15, 12
- Folate Metabolism: 15, 12
- Threonine and Lysine Metabolism: 13, 19
- Histidine metabolism: 13, 13
- Carbohydrates and related molecules: 12, 6
- Murein Biosynthesis: 12, 4
- Glycine and Serine Metabolism: 11, 15
- Pentose phosphate pathway: 10, 14
- Citric Acid Cycle: 9, 15
- PHAs Metabolism: 8, 1
- Pyruvate metabolism: 8, 5
- Cysteine Metabolism: 8, 13
- Amino acids and related molecules: 7, 6
- Redox Metabolism: 7, 9
- Lysine metabolism: 6, 3
- Lipids: 5, 2
- Alanine and Aspartate Metabolism: 5, 6
- Aromatic Compound degradation: 5, 2
- Polyprenyl Metabolism: 5, 2
- Valine, leucine and isoleucine degradation: 5, 2
- Anaplerotic Reactions: 5, 6
- Sulfur metabolism: 5, 2
- Amino Acid Metabolism: 4, 7
- Methylglyoxal Metabolism: 4, 6
- Starch and sucrose metabolism: 4, 5
- Galactose metabolism: 4, 3
- Xylan Metabolism: 4, 2
- Glutamate metabolism: 4, 6
- Glycine, serine, alanine, and threonine metabolism: 4, 3
- Tyrosine metabolism: 3, 1
- 4 hydroxyphenylacetate catabolism: 3, 1
- Fatty Acid Degradation: 3, 3
- Vitamins and Cofactor Biosynthesis: 3, 3
- Nucleotide Metabolism: 3, 3
- TCA cycle: 3, 4
- Glycerolipid metabolism: 3, 5
- Pyrimidine metabolism: 3, 3
- Fatty acid activation: 3, 2
- Phosphate and sulfur: 3, 0
- Membrane bioenergetics: 3, 1
- Glyoxylate and dicarboxylate metabolism: 3, 4
- Glyoxylate Metabolism: 3, 2
- Mannan Metabolism: 3, 1
- Propanoate metabolism: 2, 2
- Glycine, serine and threonine metabolism: 2, 3
- Alternate Carbon and Nitrogen source, Amines and Polyamines Metabolism: 2, 2
- Other Amino Acid Metabolism: 2, 2
- Folate biosynthesis: 2, 1
- Riboflavin metabolism: 2, 1
- Fructose and mannose metabolism: 2, 4
- Putative Transporters: 2, 0
- Glucan Metabolism: 2, 2
- Nitrogen metabolism: 2, 2
- Purine metabolism: 2, 2
- Central Metabolism: 2, 5
- Channel-type facilitator: 2, 5
- Sugar Metabolism: 2, 2
- Energy Metabolism: 2, 3
- Biomass and maintenance functions: 2, 3
- Gluconeogenesis: 2, 3
- Cofactor Metabolism: 2, 2
- Benzoate degradation: 1, 1
- Aminosugars metabolism: 1, 1
- Pyruvate Met: 1, 1
- Nucleotides and nucleic acids: 1, 0
- IMP Biosynthesis: 1, 3
- Ubiquinone Biosynthesis: 1, 1
- ATP-driven transport: 1, 3
- Transport, ABC system: 1, 3
- UTP/CTP de novo Synthesis: 1, 1
- Phenylacetyl-CoA pathway: 1, 0
- Fatty Acid Metabolism: 1, 1
- One carbon pool by folate: 1, 2
- Butanoate metabolism: 1, 1
- Respiratory chain: 1, 0
- Laminarine Metabolism: 1, 2
- Inositol phosphate metabolism: 1, 2
- 1 2 Propanediol Catabolism: 1, 1
- Inositol Metabolism: 1, 1
- NAD Metabolism: 1, 1
- Nicotinate and nicotinamide metabolism: 1, 1
- Other: 1, 0
- Phenylalanine metabolism: 1, 0
- Respiration: 1, 1
- CoA Biosynthesis: 1, 1
- Vitamin B6 metabolism: 1, 2
- Pyridoxine Metabolism: 1, 1
- Raffinose Metabolism: 1, 1
- Alternate Carbon source: 1, 1
- Pentose and glucuronate interconversions: 1, 3
- Nucleotides: 1, 2
- Secondary transporters: 1, 0
- Oxidoreduction of electron transfer metabolites: 1, 1
- Cofactor and Prosthetic Group Metabolism: 1, 3
- Tryptophan metabolism: 1, 2
- Aminosugar metabolism: 1, 1

Biomass reaction Biomass reaction: 0.000215957 10-Formyltetrahydrofolate + 0.497466 L-Alanine + 0.000215957 S-Adenosyl-L-methionine + 0.286451 L-Arginine + 0.233442 L-Asparagine + 0.233442 L-Aspartate + 52.4155 ATP + 0.00504062 Calcium + 0.00504062 Chloride + 0.000557809 Coenzyme A + 9.68419e-05 Co2+ + 0.129292 CTP + 0.000686609 Cu2+ + 0.0886878 L-Cysteine + 0.0253397 DATP + 0.0261638 DCTP + 0.0261638 DGTP + 0.0253397 DTTP + 0.000215957 Flavin adenine dinucleotide oxidized + 0.00650293 Fe2+ + 0.00756142 Fe3+ + 0.254849 L-Glutamine + 0.254849 L-Glutamate + 0.59329 Glycine + 0.208303 GTP + 47.0666 H2O + 0.0917461 L-Histidine + 0.281354 L-Isoleucine + 0.189029 Potassium + 0.436303 L-Leucine + 0.332324 L-Lysine + 0.148832 L-Methionine + 0.00840103 Magnesium + 0.000215957 5,10-Methylenetetrahydrofolate + 0.000669178 Mn2+ + 9.68419e-05 Menaquinol 8 + 0.00177318 Nicotinamide adenine dinucleotide + 0.000432883 Nicotinamide adenine dinucleotide phosphate + 0.179414 L-Phenylalanine + 0.214074 L-Proline + 0.000215957 Pyridoxal 5'-phosphate + 0.000215957 Riboflavin + 0.208977 L-Serine + 0.004201 Sulfate + 0.000215957 5,6,7,8-Tetrahydrofolate + 0.000215957 Thiamine diphosphate + 0.245675 L-Threonine + 0.0550478 L-Tryptophan + 0.133541 L-Tyrosine + 0.0968419 Undecaprenyl-diphospho-N-acetylmuramoyl-(N-acetylglucosamine)-L-ala-D-glu-meso-2,6-diaminopimeloyl-D-ala-D-ala + 0.139553 UTP + 0.409798 L-Valine + 0.000330231 Zinc => 52.2462 ADP + 52.2462 H+ + 52.242 Phosphate + 0.749462 Diphosphate